# RNA processing > pre-mRNA splicing > spliceosome-associated non-snRNP MOS4-associated complex (MAC) > associated components > component ISY1/MAC8

Organism: Brachypodium distachyon
Source: MapMan bin assignment (PLAZA 5.0)

Genes assigned to this bin (1):
- LOC100837197 (pre-mRNA-splicing factor ISY1 homolog)

Identifier: 16.2.5.2.4
Parent bin: RNA processing > pre-mRNA splicing > spliceosome-associated non-snRNP MOS4-associated complex (MAC) > associated components
